One subsystem of EMBL GEMs Pseudonocardia thermophila DSM 43832, a genome-scale metabolic model of Pseudonocardia thermophila DSM 43832: 5 reactions and 4 genes.
The model file names no subsystems; reactions are grouped by the subsystem or pathway that their identifiers have in BiGG, VMH, KEGG or MetaCyc, so a group may be only a fragment of its pathway.

1. Gamma glutamyltransferase, EC 3.4.19, 3.4.19.13
   Reduced glutathione + H2O ⇌ Cys-Gly + L-Glutamate  (extracellular space)
   Genes: WP_084754803.1

2. Imidazolonepropionase, EC 3.5.2, 3.5.2.7
   H2O + 4-Imidazolone-5-propanoate → N-Formimidoyl-L-glutamate  (cytosol)
   Genes: WP_073457128.1

3. Tryptophanase  L cysteine, EC 4.4.1.1, 4.4.1.28, 4.4.1.8
   L-Cysteine + H2O → H+ + Hydrogen sulfide + Ammonium + Pyruvate  (cytosol)
   Genes: WP_073457144.1

4. Ornithine transaminase, EC 2.6.1.13
   2-Oxoglutarate + L Ornithine → L-Glutamate + L-Glutamate 5-semialdehyde  (cytosol)
   Genes: WP_073454776.1

5. Ornithine transacetylase, EC 2.3.1.35
   N2-Acetyl-L-ornithine + L-Glutamate ⇌ N-Acetyl-L-glutamate + L Ornithine  (cytosol)

Subsystem: Amino acids and related molecules